Organism: Spirodela polyrhiza
Source: MapMan bin assignment (MapMan store resource 545)

Genes assigned to this bin (3):
- spipo16g0021200
- spipo2g0121500
- spipo6g0009800

MapMan bin: Carbohydrate metabolism > sucrose metabolism > degradation > hexokinase
Identifier: 3.1.4.3
Parent bin: Carbohydrate metabolism > sucrose metabolism > degradation
